Pathway: Teichoic acid biosynthesis - Granulicella tundricola
KEGG pathway acm00552
Organism: Granulicella tundricola (Prokaryotes > Bacteria > Acidobacteriota > Granulicella)
Genes are placed on KEGG's reference pathway by orthology. The organism may not use every step.
Class: Metabolism > Glycan biosynthesis and metabolism

## Reactions
  di-trans,poly-cis-Undecaprenyl diphosphate => di-trans,poly-cis-Undecaprenyl phosphate. di-trans,poly-cis-Undecaprenyl diphosphate + H2O <=> di-trans,poly-cis-Undecaprenyl phosphate + Orthophosphate (R05627, EC 3.6.1.27). Catalysed by undecaprenyl-diphosphatase: AciX9_3003.
  N-Acetyl-alpha-D-glucosaminyl-diphospho-ditrans,octacis-undecaprenol + UDP-N-acetyl-D-mannosamine => N-Acetyl-beta-D-mannosaminyl-(1->4)-N-acetyl-alpha-D-glucosaminyl-diphospho-ditrans,octacis-undecaprenol. UDP-N-acetyl-D-mannosamine + N-Acetyl-alpha-D-glucosaminyl-diphospho-ditrans,octacis-undecaprenol <=> N-Acetyl-beta-D-mannosaminyl-(1->4)-N-acetyl-alpha-D-glucosaminyl-diphospho-ditrans,octacis-undecaprenol + UDP (R06129, EC 2.4.1.187). Catalysed by N-acetylglucosaminyldiphosphoundecaprenol N-acetyl-beta-D-mannosaminyltransferase: AciX9_1870, AciX9_1789, AciX9_0581.
